Isopentenyl diphosphate biosynthesis via mevalonate pathway in Paucilactobacillus suebicus DSM 5007 = KCTC 3549

Class: Isoprenoid biosynthesis. Proteins placed by automatic annotation (unreviewed entries).

Other members. Genes: FD16_GL001806 (A0A0R1VUI0), FD16_GL001804 (A0A0R1W4G4)
